Pathway: Naphthalene degradation - Ruegeria sp. THAF33
KEGG pathway rut00626
Organism: Ruegeria sp. THAF33 (Prokaryotes > Bacteria > Alphaproteobacteria > Ruegeria)
Genes are placed on KEGG's reference pathway by orthology. The organism may not use every step.
Class: Metabolism > Xenobiotics biodegradation and metabolism

Reactions:
  1-Hydroxymethylnaphthalene => 1-Naphthaldehyde. 1-Hydroxymethylnaphthalene + NAD+ <=> 1-Naphthaldehyde + NADH + H+ (R06917, EC 1.1.1.1). Catalysed by S-(hydroxymethyl)glutathione dehydrogenase / alcohol dehydrogenase: flhA1 (FIU92_15720); alcohol dehydrogenase, propanol-preferring: adh (FIU92_13490).
  (2-Naphthyl)methanol => 2-Naphthaldehyde. (2-Naphthyl)methanol + NAD+ <=> 2-Naphthaldehyde + NADH + H+ (R06927, EC 1.1.1.1). Catalysed by S-(hydroxymethyl)glutathione dehydrogenase / alcohol dehydrogenase: flhA1; alcohol dehydrogenase, propanol-preferring: adh.
